MapMan bin: Protein biosynthesis > organelle machinery > plastidial ribosome > large ribosomal subunit proteome > component psRPL19
Species: Chenopodium quinoa
Database: MapMan bin assignment (PLAZA 5.0)
Identifier: 17.7.2.1.17
Parent bin: Protein biosynthesis > organelle machinery > plastidial ribosome > large ribosomal subunit proteome

Genes assigned to this bin (2):
- AUR62018859
- LOC110732403 (50S ribosomal protein L19, chloroplastic-like)
